# Biosynthesis of various plant secondary metabolites - Psychrobacter arcticus
KEGG pathway par00999
Organism: Psychrobacter arcticus (Prokaryotes > Bacteria > other Gammaproteobacteria > Psychrobacter)
The steps and any description are KEGG's general ones. This genome's genes are matched to them by orthology.
Class: Metabolism > Biosynthesis of other secondary metabolites

## Reactions
L-Methionine => S-Adenosyl-L-methionine. Orthophosphate + Diphosphate + S-Adenosyl-L-methionine <=> ATP + L-Methionine + H2O (R00177, EC 2.5.1.6). Catalysed by S-adenosylmethionine synthetase: metK (Psyc_0828).
3-Dehydroshikimate => 3,5-Dehydroshikimate. 3-Dehydroshikimate + NADP+ <=> 3,5-Dehydroshikimate + NADPH + H+ (R12885, EC 1.1.1.25). Catalysed by shikimate dehydrogenase: aroE (Psyc_0139).
